Protein lipoylation via endogenous pathway in Mycolicibacterium tokaiense

Class: Protein modification. Proteins placed by automatic annotation (unreviewed entries).

Sub-pathway: protein N(6)-(lipoyl)lysine from octanoyl-[acyl-carrier-protein]
Step 1 of 2: lipoyl(octanoyl) transferase (EC 2.3.1.181). Genes: lipB (NCTC10821_05424, A0A378TPT5)
  octanoyl-[ACP] + L-lysyl-[protein] = N(6)-octanoyl-L-lysyl-[protein] + holo-[ACP] + H(+) [RHEA:17665]
Step 2 of 2: lipoyl synthase (EC 2.8.1.8). Genes: lipA (NCTC10821_05423, A0A378TM42)
  [[Fe-S] cluster scaffold protein carrying a second [4Fe-4S](2+) cluster] + N(6)-octanoyl-L-lysyl-[protein] + 2 oxidized [2Fe-2S]-[ferredoxin] + 2 S-adenosyl-L-methionine + 4 H(+) = [[Fe-S] cluster scaffold protein] + N(6)-[(R)-dihydrolipoyl]-L-lysyl-[protein] + 4 Fe(3+) + 2 hydrogen sulfide + 2 5'-deoxyadenosine + 2 L-methionine + 2 reduced [2Fe-2S]-[ferredoxin] [RHEA:16585]
